Organism: Trochodendron aralioides
Source: MapMan bin assignment (PLAZA 5.0)

Genes assigned to this bin (93):
TAR362G1081, TAR362G1267, TAR365G1056, TAR365G1116, TAR369G0060, TAR369G0559, TAR369G0746, TAR369G0753, TAR371G0093, TAR371G0292, TAR371G0430, TAR374G0203, TAR374G1264, TAR376G0028, TAR376G0082, TAR376G0134, TAR376G0200, TAR376G0320, TAR376G0516, TAR376G1075, TAR376G1185, TAR381G0023, TAR381G0796, TAR381G0845, TAR381G0898,
TAR381G1155, TAR381G1225, TAR381G1399, TAR381G1454, TAR381G1473, TAR383G0168, TAR383G0402, TAR383G0567, TAR622G0196, TAR622G0641, TAR622G0792, TAR622G1324, TAR623G0157, TAR624G0062, TAR624G0295, TAR624G0325, TAR624G0326, TAR624G0469, TAR624G0498, TAR624G0631, TAR625G0093, TAR625G0326, TAR625G0452, TAR625G0754, TAR625G0931,
TAR625G1176, TAR625G1219, TAR625G1257, TAR626G0318, TAR626G0319, TAR626G0808, TAR626G0901, TAR626G1315, TAR626G1746, TAR626G1935, TAR627G0263, TAR627G0357, TAR627G0364, TAR627G1140, TAR628G0325, TAR628G0932, TAR628G0994, TAR628G1112, TAR628G1131, TAR628G1366, TAR628G1557, TAR628G1621, TAR628G1654, TAR629G1201, TAR629G1530,
TAR629G1966, TAR629G2049, TAR629G2486, TAR629G2565, TAR629G2947, TAR629G3351, TAR629G3354, TAR633G0766, TAR633G0845, TAR633G2222, TAR633G2255, TAR636G1022, TAR636G2329, TAR636G2415, TAR636G2727, TAR636G2857, TAR636G3621, TAR636G3656

MapMan bin: Protein homeostasis > ubiquitin-proteasome system > ubiquitin-fold protein conjugation > Cullin-based ubiquitylation complexes > SKP1-CUL1-FBX (SCF) E3 ubiquitin ligase complexes > F-BOX substrate adaptor activities > substrate adaptor (FBX)
Identifier: 19.2.2.8.1.4.3
Parent bin: Protein homeostasis > ubiquitin-proteasome system > ubiquitin-fold protein conjugation > Cullin-based ubiquitylation complexes > SKP1-CUL1-FBX (SCF) E3 ubiquitin ligase complexes > F-BOX substrate adaptor activities
